Pathway: Cyanoamino acid metabolism - Bacteroides faecium
KEGG pathway bfc00460
Organism: Bacteroides faecium (Prokaryotes > Bacteria > Bacteroidota > Bacteroides)
Genes are placed on KEGG's reference pathway by orthology. The organism may not use every step.
Class: Metabolism > Metabolism of other amino acids

Reactions:
L-Aspartate => L-Asparagine. ATP + L-Aspartate + Ammonia <=> AMP + Diphosphate + L-Asparagine (R00483, EC 6.3.1.1). Catalysed by aspartate--ammonia ligase: BacF7301_25680.
L-Asparagine => L-Aspartate. L-Asparagine + H2O <=> L-Aspartate + Ammonia (R00485, EC 3.5.1.1). Catalysed by L-asparaginase: BacF7301_01045, ansB (BacF7301_02460), BacF7301_20585.
Dhurrin => (S)-4-Hydroxymandelonitrile. Dhurrin + H2O <=> (S)-4-Hydroxymandelonitrile + beta-D-Glucose (R10035, EC 3.2.1.21). Catalysed by beta-glucosidase: BacF7301_02710, BacF7301_02990, BacF7301_03185, BacF7301_03190, BacF7301_03265, BacF7301_04310, BacF7301_05255, BacF7301_05900, bglX (BacF7301_06545), bglX (BacF7301_07005), BacF7301_07170, BacF7301_07670, BacF7301_08235, BacF7301_10380, BacF7301_11385, bglX (BacF7301_14850), BacF7301_23800, BacF7301_23810, BacF7301_04315, BacF7301_11840.
Glycine <=> L-Serine. 5,10-Methylenetetrahydrofolate + Glycine + H2O <=> Tetrahydrofolate + L-Serine (R00945, EC 2.1.2.1). Catalysed by glycine hydroxymethyltransferase: BacF7301_19115.
Prunasin => Mandelonitrile. Prunasin + H2O <=> Mandelonitrile + D-Glucose (R02558, EC 3.2.1.21). Catalysed by beta-glucosidase: BacF7301_02710, BacF7301_02990, BacF7301_03185, BacF7301_03190, BacF7301_03265, BacF7301_04310, BacF7301_05255, BacF7301_05900, bglX, BacF7301_07170, BacF7301_07670, BacF7301_08235, BacF7301_10380, BacF7301_11385, BacF7301_23800, BacF7301_23810, BacF7301_04315, BacF7301_11840.
Amygdalin => Prunasin. Prunasin + D-Glucose <=> Amygdalin + H2O (R02985, EC 3.2.1.21). Catalysed by beta-glucosidase: BacF7301_02710, BacF7301_02990, BacF7301_03185, BacF7301_03190, BacF7301_03265, BacF7301_04310, BacF7301_05255, BacF7301_05900, bglX, BacF7301_07170, BacF7301_07670, BacF7301_08235, BacF7301_10380, BacF7301_11385, BacF7301_23800, BacF7301_23810, BacF7301_04315, BacF7301_11840.
Lotaustralin => (2R)-2-Hydroxy-2-methylbutanenitrile. Lotaustralin + H2O <=> (2R)-2-Hydroxy-2-methylbutanenitrile + beta-D-Glucose (R10039, EC 3.2.1.21). Catalysed by beta-glucosidase: BacF7301_02710, BacF7301_02990, BacF7301_03185, BacF7301_03190, BacF7301_03265, BacF7301_04310, BacF7301_05255, BacF7301_05900, bglX, BacF7301_07170, BacF7301_07670, BacF7301_08235, BacF7301_10380, BacF7301_11385, BacF7301_23800, BacF7301_23810, BacF7301_04315, BacF7301_11840.
Linamarin => Acetone cyanohydrin. Linamarin + H2O <=> Acetone cyanohydrin + beta-D-Glucose (R10040, EC 3.2.1.21). Catalysed by beta-glucosidase: BacF7301_02710, BacF7301_02990, BacF7301_03185, BacF7301_03190, BacF7301_03265, BacF7301_04310, BacF7301_05255, BacF7301_05900, bglX, BacF7301_07170, BacF7301_07670, BacF7301_08235, BacF7301_10380, BacF7301_11385, BacF7301_23800, BacF7301_23810, BacF7301_04315, BacF7301_11840.
